One subsystem of KBase model GCF_000340865.1, a genome-scale metabolic model of Candidatus Kinetoplastidibacterium stringomonadis TCC290E: 10 reactions.
The model file names no subsystems; reactions are grouped by the subsystem or pathway that their identifiers have in BiGG, VMH, KEGG or MetaCyc, so a group may be only a fragment of its pathway.

1. LPS heptose kinase I (LPS core synthesis)
   ATP + heptosyl-heptosyl-kdo2-lipidA => ADP + 4 H+ + phospho-heptosyl-heptosyl-kdo2-lipidA  (cytosol)

2. heptosyltransferase III (LPS core synthesis)
   ADP-L-glycero-D-manno-heptose + phospho-heptosyl-heptosyl-kdo2-lipidA => ADP + heptosyl-phospho-heptosyl-heptosyl-kdo2-lipidA  (cytosol)

3. LPS heptose kinase II (LPS core synthesis)
   ATP + heptosyl-phospho-heptosyl-heptosyl-kdo2-lipidA => ADP + H+ + phospho-heptosyl-phospho-heptosyl-heptosyl-kdo2-lipidA  (cytosol)

4. 3-deoxy-D-manno-octulosonic acid transferase III (LPS core biosynthesis)
   CMP-KDO + phospho-heptosyl-phospho-heptosyl-heptosyl-kdo2-lipidA => CMP + H+ + kdo-phospho-heptosyl-phospho-heptosyl-heptosyl-kdo2-lipidA  (cytosol)

5. rhamnosyltransferase I (LPS core biosynthesis)
   4 H+ + dTDP-rhamnose + kdo-phospho-heptosyl-phospho-heptosyl-heptosyl-kdo2-lipidA => dTDP + inner core oligosaccharide lipid A  (cytosol)

6. glucosyltransferase I (LPS core synthesis)
   UDP-glucose + inner core oligosaccharide lipid A => UDP + 4 H+ + glucosyl-inner core oligosaccharide lipid A  (cytosol)

7. galactosyltransferase I (LPS core synthesis)
   UDP-glucose + glucosyl-inner core oligosaccharide lipid A => UDP + galactosyl-glucosyl-inner core oligosaccharide lipid A  (cytosol)

8. glucosyltransferase II (LPS core synthesis)
   UDP-glucose + galactosyl-glucosyl-inner core oligosaccharide lipid A => UDP + glucosyl-galactosyl-glucosyl-inner core oligosaccharide lipid A  (cytosol)

9. glucosyltransferase III (LPS core synthesis)
   UDP-glucose + glucosyl-galactosyl-glucosyl-inner core oligosaccharide lipid A => UDP + glucosyl-glucosyl-galactosyl-glucosyl-inner core oligosaccharide lipid A  (cytosol)

10. heptosyltransferase IV (LPS core synthesis)
   ADP-L-glycero-D-manno-heptose + glucosyl-glucosyl-galactosyl-glucosyl-inner core oligosaccharide lipid A => ADP + core oligosaccharide lipid A  (cytosol)

Subsystem: Lipopolysaccharide Biosynthesis / Recycling